A KEGG organism pathway
Organism: Meiothermus ruber DSM 1279 (Prokaryotes > Bacteria > Deinococcota > Meiothermus)
Derived from the reference map by orthology, which does not show that the pathway is active here.

## Interactions and regulation (reference wiring, genes placed by orthology)
- K649_05985 [desK] activates K649_05980 [desR] by phosphorylation.
- K649_03670 [liaR] induces expression of K649_03670 [liaR].
- The complex of K649_04180 [pilJ]/K649_04185 [pilJ] + K649_04175 [chpA] activates K649_04200 [pilH] by phosphorylation.

## Genes
- K649_12200: alkaline phosphatase [K01077; EC 3.1.3.1]
- K649_09940: phosphate ABC transporter substrate-binding protein [K02040]
- K649_05240: peptidase S1 and S6 chymotrypsin/Hap [K04771; EC 3.4.21.107]
- K649_09630: PDZ/DHR/GLGF domain-containing protein [K04771; EC 3.4.21.107]
- K649_01190: histidine kinase [K07649; EC 2.7.13.3]
- K649_08415: hypothetical protein [K07793]
- K649_02690: hypothetical protein [K07793]
- K649_08410: putative tricarboxylic transport membrane protein [K07794]
- K649_02695: hypothetical protein [K07794]
- K649_08405: hypothetical protein [K07795]
- K649_02700: hypothetical protein [K07795]
- K649_03185: cytochrome oxidase assembly [K02259; EC 1.17.99.9]
- dnaA (K649_07225): chromosomal replication initiation protein [K02313]
- K649_04535: malate dehydrogenase [K00027; EC 1.1.1.38]
- K649_13600: ABC transporter [K09697; EC 7.2.2.4]
- K649_13605: putative sodium ABC transporter permease protein [K09696]
- K649_05985: histidine kinase [K07778; EC 2.7.13.3]
- K649_05980: two component LuxR family transcriptional regulator [K07693]
- K649_03670: two component LuxR family transcriptional regulator [K11618]
- K649_09295: glutamine synthetase type I [K01915; EC 6.3.1.2]
- K649_03500: glutamate--ammonia ligase [K01915; EC 6.3.1.2]
- K649_08315: glutamine synthetase [K01915; EC 6.3.1.2]
- K649_12975: acetyl-CoA acetyltransferase [K00626; EC 2.3.1.9]
- K649_04125: tfp pilus assembly protein, major pilin [K02650]
- K649_04130: hypothetical protein [K02650]
- K649_04825: hypothetical protein [K02650]
- K649_04195: CheW protein [K03408]
- K649_04180: methyl-accepting chemotaxis sensory transducer [K02660]
- K649_04185: methyl-accepting chemotaxis sensory transducer [K02660]
- K649_04175: CheA signal transduction histidine kinase [K06596]
- K649_04200: response regulator receiver protein [K02658]
- K649_12160: TRAP dicarboxylate transporter subunit DctM [K11690]
- K649_11890: Crp/Fnr family transcriptional regulator [K10914]
- K649_04060: Crp/Fnr family transcriptional regulator [K10914]
- K649_15085: outer membrane efflux protein [K12340]
- K649_07625: outer membrane efflux protein [K12340]
- K649_07630: outer membrane efflux protein [K12340]
- K649_01150: protein tyrosine phosphatase [K25307; EC 3.1.3.48]
- K649_08585: UDP-N-acetylglucosamine 2-epimerase [K01791; EC 5.1.3.14]

The pathway described above: Two-component system - Meiothermus ruber DSM 1279
KEGG pathway mre02020
Class: Environmental Information Processing > Signal transduction
